C21-steroid hormone metabolism in Equus asinus

Class: Lipid metabolism. Proteins placed by automatic annotation (unreviewed entries).

Member: cholesterol monooxygenase (side-chain-cleaving) (EC 1.14.15.6). Genes: CYP11A1 (A0A8C4PHZ6)
  6 reduced [adrenodoxin] + cholesterol + 3 O2 + 6 H(+) = 4-methylpentanal + pregnenolone + 6 oxidized [adrenodoxin] + 4 H2O [RHEA:35739]
  (20R,22R)-20,22-dihydroxycholesterol + 2 reduced [adrenodoxin] + O2 + 2 H(+) = 4-methylpentanal + pregnenolone + 2 oxidized [adrenodoxin] + 2 H2O [RHEA:34343]
  2 reduced [adrenodoxin] + cholesterol + O2 + 2 H(+) = (22R)-hydroxycholesterol + 2 oxidized [adrenodoxin] + H2O [RHEA:34335]
